Alternate Carbon Metabolism in Nocardia cummidelens NBRC 100378
Subsystem of EMBL GEMs Nocardia cummidelens NBRC 100378, a genome-scale metabolic model of Nocardia cummidelens NBRC 100378. It holds 86 reactions and 85 genes.
The model file names no subsystems; reactions are grouped by the subsystem or pathway that their identifiers have in BiGG, VMH, KEGG or MetaCyc, so a group may be only a fragment of its pathway.

reaction | equation | compartment | EC | gene rule | PMID
2hh24dd hydratase | H2O + 2-Hydroxyhepta-2-4-dienedioate → 2,4-Dihydroxyhept-2-enedioate | cytosol | - | OHS03_RS30585 [WP_056818926_1] or WP_063003657.1 or WP_063006505.1 | -
2,4-dihydroxyhept-2-ene-1,7-dioic acid aldolase | 2,4-Dihydroxyhept-2-enedioate → Pyruvate + Succinic semialdehyde | cytosol | 4.1.2.52 | - | -
Methylisocitrate lyase | Methylisocitrate ⇌ Pyruvate + Succinate | cytosol | 4.1.3.30 | WP_063004260.1 | -
3-oxoacid CoA-transferase (Succinyl-CoA: 3-methylbutanoate) | Succinyl-CoA + 3-Methylbutanoic acid ⇌ Succinate + Isovaleryl-CoA | cytosol | - | WP_084465262.1 | -
4-methyl-2-oxopentaoate dehydrogenase (ferredoxin) | 4-Methyl-2-oxopentanoate + CoA + Ferredoxin (oxidized form 4:2) ⇌ CO2 + H+ + Isovaleryl-CoA + Ferredoxin (reduced form 4:2) | cytosol | - | - | -
3-methyl-2-oxopentanoate dehydrogenase (ferredoxin) | (S)-3-Methyl-2-oxopentanoate + CoA + Ferredoxin (oxidized form 4:2) ⇌ CO2 + H+ + 2-Methylbutanoyl-CoA + Ferredoxin (reduced form 4:2) | cytosol | - | - | -
Propanoyl-CoA: succinate CoA-transferase | Propanoyl-CoA + Succinate → Propionate (n-C3:0) + Succinyl-CoA | cytosol | 2.8.3.1 | WP_084465262.1 | -
Acetate-CoA ligase (ADP-forming) | ATP + CoA + Propionate (n-C3:0) → ADP + Phosphate + Propanoyl-CoA | cytosol | 6.2.1.13 | WP_063003983.1 | -
2-methylcitrate synthase | H2O + Oxaloacetate + Propanoyl-CoA → 2-Methylcitrate + CoA + H+ | cytosol | 2.3.3.5 | - | -
2-methylcitrate dehydratase | 2-Methylcitrate → Cis-2-Methylaconitate + H2O | cytosol | 4.2.1.79 | WP_063004259.1 | -
2-methylisocitrate dehydratase | Cis-2-Methylaconitate + H2O ⇌ Methylisocitrate | cytosol | 4.2.1.99 | - | -
Methylmalonyl-CoA mutase | Succinyl-CoA → (S)-Methylmalonyl-CoA | cytosol | - | WP_056817950.1 | -
Methylmalonyl-CoA epimerase | (R)-Methylmalonyl-CoA ⇌ (S)-Methylmalonyl-CoA | cytosol | 5.1.99.1 | mce [WP_056817848_1] or WP_063005932.1 | -
Methylmalonyl-CoA mutase | Succinyl-CoA → (R)-Methylmalonyl-CoA | cytosol | 5.4.99.2 | WP_056817950.1 or (OHS03_RS13085 [WP_056809230_1] and WP_056809232.1) or (WP_056817551.1 and WP_063003265.1) | -
3-hydroxycinnamate hydroxylase | 3-hydroxycinnamic acid + H+ + NADH + O2 → 2,3-dihydroxicinnamic acid + H2O + NAD+ | cytosol | 1.14.13.127 | WP_063005825.1 | -
2,3-dihydroxycinnamate 1,2-dioxygenase | 2,3-dihydroxicinnamic acid + O2 → H+ + 2-hydroxy-6-ketononatrienedioate | cytosol | 1.13.11.16 | - | -
2-hydroxy-6-ketononotrienedioate hydrolase | H2O + 2-hydroxy-6-ketononatrienedioate → Fumarate + H+ + 2-Oxopent-4-enoate | cytosol | 3.7.1.14 | WP_056818913.1 | -
2-oxopent-4-enoate hydratase | H2O + 2-Oxopent-4-enoate → 4-Hydroxy-2-oxopentanoate | cytosol | 4.2.1.80 | OHS03_RS30585 [WP_056818926_1] or WP_063006505.1 | -
4-hydroxy-2-oxopentanoate aldolase | 4-Hydroxy-2-oxopentanoate → Acetaldehyde + Pyruvate | cytosol | 4.1.3.39 | WP_056818929.1 | -
Aldehyde dehydrogenase (acetaldehyde, NAD) | Acetaldehyde + H2O + NAD+ → Acetate + 2 H+ + NADH | cytosol | 1.2.1.5 | OHS03_RS12635 [WP_056809078_1] or WP_063003354.1 or WP_063003794.1 or WP_063003859.1 or WP_063004195.1 or WP_063005632.1 or WP_063005982.1 or (WP_063004911.1 and WP_063005256.1) | -
Aldehyde dehydrogenase (acetaldehyde, NADP) | Acetaldehyde + H2O + NADP+ → Acetate + 2 H+ + NADPH | cytosol | 1.2.1.5 | WP_063005632.1 | -
3-(3-hydroxy-phenyl)propionate hydroxylase | 3-(3-hydroxy-phenyl)propionate + H+ + NADH + O2 → 3-(2,3-Dihydroxyphenyl)propanoate + H2O + NAD+ | cytosol | 1.14.13.127 | WP_063005825.1 | -
2,3-dihydroxypheylpropionate 1,2-dioxygenase | 3-(2,3-Dihydroxyphenyl)propanoate + O2 → H+ + 2-Hydroxy-6-oxonona-2,4-diene-1,9-dioate | cytosol | 1.13.11.16 | - | -
2-hydroxy-6-ketonona-2,4-dienedioic acid hydrolase | H2O + 2-Hydroxy-6-oxonona-2,4-diene-1,9-dioate → H+ + 2-Oxopent-4-enoate + Succinate | cytosol | 3.7.1.14 | WP_056818913.1 | -
5-dehydro-D-gluconate reductase | 5-Dehydro-D-gluconate + H+ + NADPH ⇌ D-Gluconate + NADP+ | cytosol | 1.1.1.69 | WP_063003910.1 | -
Gluconokinase | ATP + D-Gluconate → 6-Phospho-D-gluconate + ADP + H+ | cytosol | 2.7.1.12 | WP_084465407.1 | -
N-acetylglucosamine-6-phosphate deacetylase | N-Acetyl-D-glucosamine 6-phosphate + H2O → Acetate + D-Glucosamine 6-phosphate | cytosol | 3.5.1.25 | WP_063006123.1 | -
Glucosamine-6-phosphate deaminase | D-Glucosamine 6-phosphate + H2O → D-Fructose 6-phosphate + Ammonium | cytosol | 3.5.99.6 | nagB [WP_056821047_1] | -
Mannose-6-phosphate isomerase | D-Mannose 6-phosphate ⇌ D-Fructose 6-phosphate | cytosol | 5.3.1.8 | WP_056811899.1 or WP_063006094.1 | -
Alcohol dehydrogenase (methanol) | Methanol + NAD+ ⇌ Formaldehyde + H+ + NADH | cytosol | 1.1.1.244 | - | -
Alcohol dehydrogenase (glycerol) | D-Glyceraldehyde + H+ + NADH ⇌ Glycerol + NAD+ | cytosol | 1.1.1.72 | WP_056821223.1 | -
Glycerol kinase | ATP + Glycerol → ADP + Glycerol 3-phosphate + H+ | cytosol | 2.7.1.30 | WP_056818160.1 or WP_063004939.1 | -
Aldehyde dehydrogenase (phenylacetaldehyde, NAD) | H2O + NAD+ + Phenylacetaldehyde ⇌ 2 H+ + NADH + Phenylacetic acid | cytosol | 1.2.1.5 | WP_084465269.1 | -
Phenylacetate-CoA ligase | ATP + CoA + Phenylacetic acid → AMP + Phenylacetyl-CoA + Diphosphate | cytosol | 6.2.1.30 | - | -
Ring 1,2-phenylacetyl-CoA epoxidase (NADPH) | H+ + NADPH + O2 + Phenylacetyl-CoA → H2O + NADP+ + Ring 1,2-epoxyphenylacetyl-CoA | cytosol | - | - | -
Ring 1,2-epoxyphenylacetyl-CoA isomerase (oxepin-CoA forming) | Ring 1,2-epoxyphenylacetyl-CoA ⇌ 2-oxepin-2(3H)-ylideneacetyl-CoA | cytosol | - | WP_063002855.1 | -
Oxepin-CoA hydrolase/ 3-oxo-5,6-dehydrosuberyl-CoA semialdehyde dehydrogenase (NADP+) | 2-oxepin-2(3H)-ylideneacetyl-CoA + 2 H2O + NADP+ → 3-oxo-5,6-dehydrosuberyl-CoA + 2 H+ + NADPH | cytosol | - | - | -
3-oxo-5,6-dehydrosuberyl-CoA thiolase | 3-oxo-5,6-dehydrosuberyl-CoA + CoA → 2,3-dehydroadipyl-CoA + Acetyl-CoA | cytosol | 2.3.1.223 | WP_063002855.1 and WP_063006453.1 | -
2,3-dehydroadipyl-CoA hydratase | 2,3-dehydroadipyl-CoA + H2O ⇌ (3S)-3-Hydroxyadipyl-CoA | cytosol | 4.2.1.17 | WP_056818079.1 or WP_084465271.1 or WP_084465381.1 | -
3-hydroxyadipyl-CoA dehydrogenase (NAD+) | (3S)-3-Hydroxyadipyl-CoA + NAD+ ⇌ H+ + NADH + 3-Oxoadipyl-CoA | cytosol | 1.1.1.35 | OHS03_RS18665 [WP_063004502_1] | -
Acetyl-CoA:hexanoate-CoA transferase | Acetyl-CoA + Hexanoate (n-C6:0) → Acetate + Hexanoyl-CoA (n-C6:0CoA) | cytosol | 2.8.3.8 | - | -
Aldehyde dehydrogenase (propanal, NADP) | H2O + NADP+ + Propanal → 2 H+ + NADPH + Propionate (n-C3:0) | cytosol | - | WP_063005632.1 | -
Aldehyde dehydrogenase (butanal, NAD) | Butanal + H2O + NAD+ → Butyrate (n-C4:0) + 2 H+ + NADH | cytosol | - | OHS03_RS12635 [WP_056809078_1] or WP_063004195.1 | -
L-arabinose isomerase | L-Arabinose ⇌ L-Ribulose | cytosol | 5.3.1.4 | - | -
L-ribulokinase (L-ribulose) | ATP + L-Ribulose → ADP + H+ + L-Ribulose 5-phosphate | cytosol | 2.7.1.16 | - | -
L-ribulose-phosphate 4-epimerase | L-Ribulose 5-phosphate ⇌ D-Xylulose 5-phosphate | cytosol | 5.1.3.4 | WP_063005816.1 | -
Arginine deiminase | L-Arginine + H2O → L-Citrulline + Ammonium | cytosol | 3.5.3.6 | WP_056813893.1 or WP_063006461.1 | -
6-phospho-beta-glucosidase | H2O + 6pgg c → D-Glucose 6-phosphate + D-Glucose | cytosol | - | WP_063003136.1 | -
Phosphoglucomutase | D-Glucose 1-phosphate ⇌ D-Glucose 6-phosphate | cytosol | 5.4.2.5 | WP_056812546.1 or WP_063004313.1 or WP_063006536.1 | -
Alpha,alpha-trehalose-phosphate synthase (UDP-forming) | D-Glucose 6-phosphate + UDPglucose → H+ + Alpha,alpha'-Trehalose 6-phosphate + UDP | cytosol | 2.4.1.15 | OHS03_RS30910 [WP_056818823_1] | -
Trehalose-phosphatase | H2O + Alpha,alpha'-Trehalose 6-phosphate → Phosphate + Trehalose | cytosol | 3.1.3.12 | WP_063004561.1 or (WP_063002826.1 and WP_063004561.1) | -
Alpha,alpha-trehalase | H2O + Trehalose → 2 D-Glucose | cytosol | 3.2.1.28 | - | -
Xylose isomerase | D-Glucose ⇌ D-Fructose | cytosol | 5.3.1.5 | - | -
3,5-cyclic-nucleotide phosphodiesterase | H2O + Cyclic diguanosine monophosphate → H+ + 5-Phosphoguanylyl(3->5)guanosine | cytosol | - | WP_056815694.1 or WP_063005065.1 or WP_063006221.1 | -
Cytidine hydrolase | Cytidine + H2O → Cytosine + D-Ribose | cytosol | 3.2.2.8 | WP_063005840.1 | -
Ribokinase | ATP + D-Ribose → ADP + H+ + Alpha-D-Ribose 5-phosphate | cytosol | 2.7.1.15 | WP_063003499.1 or WP_084465312.1 | -
D(-)-tartrate dehydratase | D-tartrate → H2O + Oxaloacetate | cytosol | 4.2.1.81 | WP_056815307.1 | -
Fructose-1-phosphate kinase | ATP + D-Fructose 1-phosphate → ADP + D-Fructose 1,6-bisphosphate + H+ | cytosol | 2.7.1.56 | WP_063005563.1 | -
B-galactosidase | H2O + Lactose → D-Galactose + D-Glucose | cytosol | 3.2.1.23 | WP_063005835.1 | -
Galactokinase | ATP + D-Galactose ⇌ ADP + Alpha-D-Galactose 1-phosphate + H+ | cytosol | 2.7.1.6 | WP_084465787.1 | -
UDPglucose--hexose-1-phosphate uridylyltransferase | Alpha-D-Galactose 1-phosphate + UDPglucose ⇌ D-Glucose 1-phosphate + UDPgalactose | cytosol | 2.7.7.12 | - | -
Maltodextrin phosphorylase (maltopentaose) | Maltopentaose + Phosphate ⇌ D-Glucose 1-phosphate + Maltotetraose | cytosol | 2.4.1.1 | - | -
Maltodextrin glucosidase (maltotetraose) | H2O + Maltotetraose → D-Glucose + Maltotriose | cytosol | - | - | -
Maltodextrin glucosidase (maltotriose) | H2O + Maltotriose → D-Glucose + Maltose | cytosol | 3.2.1.20 | - | -
UDPglucose 4-epimerase | UDPglucose ⇌ UDPgalactose | cytosol | 5.1.3.2 | galE [WP_056811289_1] or OHS03_RS17185 [WP_056815427_1] or WP_063005690.1 or WP_063005740.1 or OHS03_RS25445 [WP_082843570_1] | -
B-galactosidase | H2O + Lactose → D-Galactose + D-Glucose | periplasm | 3.2.1.23 | - | -
Malate decarboxylating oxidoreductase (decarboxylating) | D-Malate + NAD+ → CO2 + NADH + Pyruvate | cytosol | 1.1.1.83 | WP_063006375.1 | -
Phosphoglycolate phosphatase | 2-Phosphoglycolate + H2O → Glycolate + Phosphate | cytosol | 3.1.3.18 | WP_056815294.1 or WP_063004313.1 or WP_063006576.1 | -
Glycolate oxidase | Glycolate + Ubiquinone-8 → Glyoxylate + Ubiquinol-8 | cytosol | - | WP_063004904.1 | -
Glycolate oxidase | Glycolate + Menaquinone 8 → Glyoxylate + Menaquinol 8 | cytosol | - | WP_063004904.1 | -
Glycolate oxidase | 2-Demethylmenaquinone 8 + Glycolate → 2-Demethylmenaquinol 8 + Glyoxylate | cytosol | - | WP_063004904.1 | -
Phosphomannomutase | D-Mannose 1-phosphate ⇌ D-Mannose 6-phosphate | cytosol | 5.4.2.8 | glmM [WP_056818241_1] or WP_063004925.1 or WP_063006095.1 | -
Mannose 6-phosphate phosphatase | H2O + D-Mannose 6-phosphate → D-Mannose + Phosphate | cytosol | - | WP_063005343.1 | -
Hexokinase (D-mannose:ATP) | ATP + D-Mannose → ADP + H+ + D-Mannose 6-phosphate | cytosol | 2.7.1.7 | - | -
Phosphopentomutase 2 (deoxyribose) | 2-Deoxy-D-ribose 1-phosphate ⇌ 2-Deoxy-D-ribose 5-phosphate | cytosol | 5.4.2.7 | - | -
Deoxyribose-phosphate aldolase | 2-Deoxy-D-ribose 5-phosphate → Acetaldehyde + Glyceraldehyde 3-phosphate | cytosol | 4.1.2.4 | WP_063004048.1 | -
L-rhamnose isomerase | L-Rhamnose ⇌ L-Rhamnulose | cytosol | 5.3.1.14 | WP_063005852.1 | -
Rhamnulokinase | ATP + L-Rhamnulose → ADP + H+ + L-Rhamnulose 1-phosphate | cytosol | 2.7.1.5 | WP_063005807.1 | -
Rhamnulose-1-phosphate aldolase | L-Rhamnulose 1-phosphate ⇌ Dihydroxyacetone phosphate + L-Lactaldehyde | cytosol | 4.1.2.19 | - | -
Lactaldehyde dehydrogenase | H2O + L-Lactaldehyde + NAD+ → 2 H+ + L-Lactate + NADH | cytosol | 1.2.1.22 | OHS03_RS12635 [WP_056809078_1] or WP_063004195.1 or WP_063005632.1 | -
Lacaldehyde reductase (S-propane-1,2-diol forming) | H+ + L-Lactaldehyde + NADH ⇌ (S)-Propane-1,2-diol + NAD+ | cytosol | 1.1.1.77 | WP_063005982.1 | -
Taurine dioxygenase | 2-Oxoglutarate + O2 + Taurine → Aminoacetaldehyde + CO2 + H+ + Sulfite + Succinate | cytosol | 1.14.11.17 | WP_056817590.1 or WP_056821668.1 or WP_063002861.1 | -
Tartronate semialdehyde reductase | 2-Hydroxy-3-oxopropanoate + H+ + NADH ⇌ (R)-Glycerate + NAD+ | cytosol | 1.1.1.60 | WP_056809111.1 or WP_063002879.1 or WP_063005214.1 | -
Uridine hydrolase | H2O + Uridine → D-Ribose + Uracil | cytosol | 3.2.2.3 | WP_063005840.1 | -
Formyl-CoA Transferase | Formyl-CoA + Oxalate ⇌ Formate + Oxalyl-CoA | cytosol | 2.8.3.16 | WP_063004412.1 | -
Oxalyl-CoA decarboxylase | H+ + Oxalyl-CoA → CO2 + Formyl-CoA | cytosol | 4.1.1.8 | - | -

Genes: OHS03_RS30585, WP_063003657.1, WP_063006505.1, WP_063005825.1, WP_063003910.1, WP_063003983.1, WP_063006123.1, WP_056821223.1, WP_084465269.1, OHS03_RS12635, WP_063003354.1, WP_063003794.1, WP_063003859.1, WP_063004195.1, WP_063005632.1, WP_063005982.1, WP_063004911.1, WP_063005256.1, WP_056813893.1, WP_063006461.1, WP_063003136.1, WP_056815694.1, WP_063005065.1, WP_063006221.1, WP_063005840.1, WP_056818079.1, WP_084465271.1, WP_084465381.1, WP_063004048.1, WP_056815307.1, WP_063004412.1, WP_063005563.1, nagB, WP_084465787.1, WP_063004904.1, WP_056818160.1, WP_063004939.1, WP_084465407.1, OHS03_RS18665, WP_056818913.1, WP_056818929.1, WP_063005835.1, WP_063006375.1, WP_056811899.1, WP_063006094.1, WP_063004259.1, WP_063004260.1, mce, WP_063005932.1, WP_056817950.1, OHS03_RS13085, WP_056809232.1, WP_056817551.1, WP_063003265.1, WP_063005343.1, WP_084465262.1, WP_063002855.1, WP_063006453.1, WP_056815294.1, WP_063004313.1, WP_063006576.1, WP_056812546.1, WP_063006536.1, glmM, WP_063004925.1, WP_063006095.1, WP_063003499.1, WP_084465312.1, WP_063005816.1, WP_063005852.1, WP_063005807.1, WP_056817590.1, WP_056821668.1, WP_063002861.1, WP_063004561.1, WP_063002826.1, OHS03_RS30910, WP_056809111.1, WP_063002879.1, WP_063005214.1, galE, OHS03_RS17185, WP_063005690.1, WP_063005740.1, OHS03_RS25445